Organism: Mus musculus
Source: Rat Genome Database disease ontology annotations
Evidence codes: ISO sequence orthology

Genes annotated directly (1):
- Dzip1l (DAZ interacting protein 1-like): ISO from OMIM; ISO from ClinVar PMID:25741868

Disease: polycystic kidney disease 5
A autosomal recessive polycystic kidney disease that has material basis in autosomal dominant inheritance of homozygous mutation in the DZIP1L gene on chromosome 3q22.
Identifier: DOID:0080273
Synonyms: DZIP1L-RELATED CONDITION; PKD5
Parent terms: is a autosomal recessive polycystic kidney disease
